A KEGG organism pathway
Organism: Petromyzon marinus (sea lamprey) (Eukaryotes > Animals > other Vertebrates > Jawless fishes)
The steps and any description are KEGG's general ones. This genome's genes are matched to them by orthology.

Reactions
* Thiamin monophosphate => Thiamine. Thiamin monophosphate + H2O <=> Thiamine + Orthophosphate (R02135, EC 3.1.3.1, 3.1.3.2). Catalysed by alkaline phosphatase: ALPL (116938462), 116948083; low molecular weight phosphotyrosine protein phosphatase: ACP1 (116951461).
* Thiamine => Thiamin diphosphate. ATP + Thiamine <=> AMP + Thiamin diphosphate (R00619, EC 2.7.6.2). Catalysed by thiamine pyrophosphokinase: TPK1 (116941021).
* Thiamin diphosphate => Thiamin monophosphate. Thiamin diphosphate + H2O <=> Thiamin monophosphate + Orthophosphate (R00615, EC 3.6.1.15). Catalysed by nucleoside-triphosphatase: NTPCR (116947888).
* Thiamin triphosphate => Thiamin diphosphate. Thiamin triphosphate + H2O <=> Thiamin diphosphate + Orthophosphate (R00618, EC 3.6.1.28). Catalysed by thiamine-triphosphatase: THTPA (116957952).
* Thiamin diphosphate => Thiamin triphosphate. Thiamin diphosphate + ADP <=> Thiamin triphosphate + AMP (R11319, EC 2.7.4.3). Catalysed by adenylate kinase: AK7 (116939780), 116944829, AK2 (116945102), 116945880, 116953095, AK8 (116955372).
* [Enzyme]-cysteine + L-Cysteine => [Enzyme]-S-sulfanylcysteine. [Enzyme]-cysteine + L-Cysteine <=> [Enzyme]-S-sulfanylcysteine + L-Alanine (R07460, EC 2.8.1.7). Catalysed by cysteine desulfurase: NFS1 (116944108).

This pathway is Thiamine metabolism - Petromyzon marinus (sea lamprey).
KEGG pathway pmrn00730
Class: Metabolism > Metabolism of cofactors and vitamins
